Corynebacterium-Pseudopelargi (paromita98/RECONSTRUCTION-OF-GENOME-SCALE-METABOLIC-MODEL): C4 photosynthetic carbon assimilation cycle, NAD-ME type
Organism: Corynebacterium pseudopelargi
10 reactions and 5 genes.

- 2-Oxoglutarate + L-Alanine <=> Pyruvate + L-Glutamate in the cytosol. L-Alanine:2-oxoglutarate aminotransferase (EC 2.6.1.2), encoded by NZ_CP033898_1_229933_228731.
- 2-Oxoglutarate + L-Aspartate <=> L-Glutamate + Oxaloacetate in the cytosol. L-Aspartate:2-oxoglutarate aminotransferase (EC 2.6.1.1), no gene assigned.
- 2-Oxoglutarate + L-Phenylalanine <=> L-Glutamate + Phenylpyruvate in the cytosol. L-Phenylalanine:2-oxoglutarate aminotransferase (EC 2.6.1.1, 2.6.1.57, 2.6.1.27), no gene assigned.
- 2-Oxoglutarate + L-Tyrosine <=> L-Glutamate + p-hydroxyphenylpyruvate in the cytosol. L-Tyrosine:2-oxoglutarate aminotransferase (EC 2.6.1.1), no gene assigned.
- 2-Oxoglutarate + L-Cysteine <=> L-Glutamate + Mercaptopyruvate in the cytosol. L-Cysteine:2-oxoglutarate aminotransferase (EC 2.6.1.1), no gene assigned.
- 2-Oxoglutarate + L-Cysteate <=> L-Glutamate + 3-Sulfopyruvate in the cytosol. L-Cysteate:2-oxoglutarate aminotransferase (EC 2.6.1.1), no gene assigned.
- 2-Oxoglutarate + 3-Sulfinoalanine <=> L-Glutamate + 3-Sulfinopyruvate in the cytosol. 3-Sulfino-L-alanine:2-oxoglutarate aminotransferase (EC 2.6.1.1), no gene assigned.
- 2-Oxoglutarate + (2S,4R)-2-amino-4-hydroxypentanedioate <=> L-Glutamate + (2R)-2-hydroxy-4-oxopentanedioate in the cytosol. L-erythro-4-Hydroxyglutamate:2-oxoglutarate aminotransferase (EC 2.6.1.23), encoded by NZ_CP033898_1_1744136_1744903.
- H+ + Oxaloacetate => CO2 + Pyruvate in the cytosol. oxaloacetate carboxy-lyase (pyruvate-forming) (EC 4.1.1.112, 4.1.1.3, 7.2.4.2), encoded by NZ_CP033898_1_1766425_1764956 or NZ_CP033898_1_1857706_1854335.
- NAD + L-Malate <=> H+ + NADH + Oxaloacetate in the cytosol. (S)-malate:NAD+ oxidoreductase (EC 1.1.1.37), encoded by NZ_CP033898_1_551187_552155.